Organism: Frischella perrara. Proteins placed by automatic annotation (unreviewed entries).

Sub-pathway: AMP from IMP
Step 1 of 2: adenylosuccinate synthase (EC 6.3.4.4). Genes: purA (FPB0191_00291, A0A0A7RXT4)
  IMP + L-aspartate + GTP = N(6)-(1,2-dicarboxyethyl)-AMP + GDP + phosphate + 2 H(+) [RHEA:15753]
Step 2 of 2: adenylosuccinate lyase (EC 4.3.2.2). Genes: FPB0191_00746 (A0A0A7RZ23)
  (2S)-2-[5-amino-1-(5-phospho-beta-D-ribosyl)imidazole-4-carboxamido]succinate = 5-amino-1-(5-phospho-beta-D-ribosyl)imidazole-4-carboxamide + fumarate [RHEA:23920]
  N(6)-(1,2-dicarboxyethyl)-AMP = fumarate + AMP [RHEA:16853]

Pathway: AMP biosynthesis via de novo pathway (purine metabolism) in Frischella perrara.
